A KEGG organism pathway
Organism: Ipomoea nil (Japanese morning glory) (Eukaryotes > Plants > Eudicots > Morning-glory family)
The steps and any description are KEGG's general ones. This genome's genes are matched to them by orthology.

Reactions
- GM1 => GM2. GM1 + H2O <=> GM2 + D-Galactose (R06010, EC 3.2.1.23). Catalysed by beta-galactosidase: 109187974.
- GM2 => GM3. GM2 + H2O <=> GM3 + N-Acetyl-D-galactosamine (R06004, EC 3.2.1.52). Catalysed by hexosaminidase: 109149262, 109148097, 109181825.

Name of this pathway: Glycosphingolipid biosynthesis - ganglio series - Ipomoea nil (Japanese morning glory)
KEGG pathway ini00604
Class: Metabolism > Glycan biosynthesis and metabolism
